EMBL GEMs Thioalkalivibrio paradoxus ARh 1: Reactions with no subsystem
Organism: Thioalkalivibrio paradoxus ARh 1
5 reactions and 5 genes.

- O-Acetyl-L-serine + Thiosulfate -> Acetate + S-Sulfo-L-cysteine in the cytosol. CYSS2 (EC 2.5.1.47), encoded by WP_025367522.1.
- Glutaredoxin (oxidized) + 2 Reduced glutathione -> Glutaredoxin (reduced) + Oxidized glutathione in the cytosol. Glutaredoxin reductase (EC 1.8.4.2), encoded by WP_006745797.1 or WP_006746677.1 or WP_006747133.1.
- 3-Phospho-D-glycerate <-> D-Glycerate 2-phosphate in the cytosol. Phosphoglycerate mutase (EC 5.4.2.12), encoded by WP_006746561.1.
- CoA + Pyruvate + Ferredoxin (oxidized form 4:2) <-> Acetyl-CoA + CO2 + H+ + Ferredoxin (reduced form 4:2) in the cytosol. Pyruvate synthase, no gene assigned.
- 0.000215957 10-Formyltetrahydrofolate + 0.497466 L-Alanine + 0.000215957 S-Adenosyl-L-methionine + 0.286451 L-Arginine + 0.233442 L-Asparagine + 0.233442 L-Aspartate + 52.4155 ATP + 0.00504062 Calcium + 0.00504062 Chloride + 0.000557809 CoA + 9.68419e-05 Co2+ + 0.129292 CTP + 0.000686609 Cu2+ + 0.0886878 L-Cysteine + 0.0253397 DATP + 0.0261638 DCTP + 0.0261638 DGTP + 0.0253397 DTTP + 0.000215957 FAD + 0.00650293 Fe2+ + 0.00756142 Fe3+ + 0.254849 L-Glutamine + 0.254849 L-Glutamate + 0.59329 Glycine + 0.208303 GTP + 47.0666 H2O + 0.0917461 L-Histidine + 0.281354 L-Isoleucine + 0.189029 Potassium + 0.436303 L-Leucine + 0.332324 L-Lysine + 0.148832 L-Methionine + 0.00840103 Magnesium + 0.000215957 5,10-Methylenetetrahydrofolate + 0.000669178 Mn2+ + 9.68419e-05 Menaquinol 8 + 0.00177318 NAD+ + 0.000432883 NADP+ + 0.179414 L-Phenylalanine + 0.214074 L-Proline + 0.000215957 Pyridoxal 5'-phosphate + 0.000215957 Riboflavin + 0.208977 L-Serine + 0.004201 Sulfate + 0.000215957 5,6,7,8-Tetrahydrofolate + 0.000215957 Thiamine diphosphate + 0.245675 L-Threonine + 0.0550478 L-Tryptophan + 0.133541 L-Tyrosine + 0.0968419 Undecaprenyl-diphospho-N-acetylmuramoyl-(N-acetylglucosamine)-L-ala-D-glu-meso-2,6-diaminopimeloyl-D-ala-D-ala + 0.139553 UTP + 0.409798 L-Valine + 0.000330231 Zinc -> 52.2462 ADP + 52.2462 H+ + 52.242 Phosphate + 0.749462 Diphosphate in the cytosol. Biomass reaction, no gene assigned.

Genes: WP_025367522.1, WP_006745797.1, WP_006746677.1, WP_006747133.1, WP_006746561.1